Organism: Bombus impatiens. Proteins placed by automatic annotation (unreviewed entries).

Sub-pathway: S-adenosylmethioninamine from S-adenosyl-L-methionine
Step 1 of 1: adenosylmethionine decarboxylase (EC 4.1.1.50). Genes: LOC100742284 (A0A6P3DNH6)
  S-adenosyl-L-methionine + H(+) = S-adenosyl 3-(methylsulfanyl)propylamine + CO2 [RHEA:15981]

Pathway: S-adenosylmethioninamine biosynthesis (amine and polyamine biosynthesis) in Bombus impatiens.
